A KEGG organism pathway
Organism: Halomonas piscis (Prokaryotes > Bacteria > other Gammaproteobacteria > Halomonas)
The steps and any description are KEGG's general ones. This genome's genes are matched to them by orthology.

## Genes
rpoB (P1P91_02215): DNA-directed RNA polymerase subunit beta [K03043; EC 2.7.7.6]
rpoC (P1P91_02220): DNA-directed RNA polymerase subunit beta' [K03046; EC 2.7.7.6]
rpoA (P1P91_02375): DNA-directed RNA polymerase subunit alpha [K03040; EC 2.7.7.6]
rpoZ (P1P91_01325): DNA-directed RNA polymerase subunit omega [K03060; EC 2.7.7.6]

The pathway described above: RNA polymerase - Halomonas piscis
KEGG pathway hpis03020
Class: Genetic Information Processing > Transcription
